Organism: Punica granatum
Source: MapMan bin assignment (PLAZA 5.0)

Genes assigned to this bin (1):
- PGR142G0710

MapMan bin: RNA processing > organelle machinery > RNA modification > rRNA methylation > rRNA methyltransferase (CMAL)
Identifier: 16.11.3.2.1
Parent bin: RNA processing > organelle machinery > RNA modification > rRNA methylation
